A KEGG organism pathway
Organism: Parvimonas parva (Prokaryotes > Bacteria > other Bacillota > Parvimonas)
Projected from a reference pathway through KEGG orthologs, so not all of it need apply to this organism.
Only part of this genome's gene assignments is listed here.

[Genes]
  secA (GAI15033_11520): preprotein translocase subunit SecA [K03070; EC 7.4.2.8]
  secY (GAI15033_05260): preprotein translocase subunit SecY [K03076]
  lepB (GAI15033_09490): signal peptidase I [K03100; EC 3.4.21.89]
  lspA (GAI15033_05830): signal peptidase II [K03101; EC 3.4.23.36]
  ffh (GAI15033_06870): signal recognition particle subunit SRP54 [K03106; EC 3.6.5.4]
  yajC (GAI15033_07500): preprotein translocase subunit YajC [K03210]

Name of this pathway: Protein export - Parvimonas parva
KEGG pathway ppag03060
Class: Genetic Information Processing > Folding, sorting and degradation
